L-arginine biosynthesis in Skermanella stibiiresistens SB22

Class: Amino-acid biosynthesis. Proteins placed by automatic annotation (unreviewed entries).

Sub-pathway: N(2)-acetyl-L-ornithine from L-glutamate
Step 1 of 4: amino-acid N-acetyltransferase (EC 2.3.1.1); glutamate N-acetyltransferase (EC 2.3.1.35). Genes: argJ (N825_28085, W9H9G2)
  L-glutamate + acetyl-CoA = N-acetyl-L-glutamate + CoA + H(+) [RHEA:24292]
  N(2)-acetyl-L-ornithine + L-glutamate = N-acetyl-L-glutamate + L-ornithine [RHEA:15349]
Step 2 of 4: acetylglutamate kinase (EC 2.7.2.8). Genes: argB (N825_13420, W9H3Y6)
  N-acetyl-L-glutamate + ATP = N-acetyl-L-glutamyl 5-phosphate + ADP [RHEA:14629]
Step 3 of 4: N-acetyl-gamma-glutamyl-phosphate reductase (EC 1.2.1.38). Genes: argC (N825_02550, W9HDF3)
  N-acetyl-L-glutamate 5-semialdehyde + phosphate + NADP(+) = N-acetyl-L-glutamyl 5-phosphate + NADPH + H(+) [RHEA:21588]
Step 4 of 4: acetylornithine transaminase (EC 2.6.1.11). Genes: argD (N825_13195, W9H0S5)
  N(2)-acetyl-L-ornithine + 2-oxoglutarate = N-acetyl-L-glutamate 5-semialdehyde + L-glutamate [RHEA:18049]

Sub-pathway: carbamoyl phosphate from bicarbonate
Step 1 of 1: carbamoyl-phosphate synthase (glutamine-hydrolyzing) (EC 6.3.5.5). Genes: carA (N825_10340, W9H2D9)
  hydrogencarbonate + L-glutamine + 2 ATP + H2O = carbamoyl phosphate + L-glutamate + 2 ADP + phosphate + 2 H(+) [RHEA:18633]
  L-glutamine + H2O = L-glutamate + NH4(+) [RHEA:15889]
Step 1 of 1: carbamoyl-phosphate synthase (glutamine-hydrolyzing) (EC 6.3.5.5); carbamoyl-phosphate synthase (ammonia) (EC 6.3.4.16). Genes: carB (N825_15750, W9GVM5)
  hydrogencarbonate + L-glutamine + 2 ATP + H2O = carbamoyl phosphate + L-glutamate + 2 ADP + phosphate + 2 H(+) [RHEA:18633]
  hydrogencarbonate + NH4(+) + 2 ATP = carbamoyl phosphate + 2 ADP + phosphate + 2 H(+) [RHEA:18029]

Sub-pathway: L-arginine from L-ornithine and carbamoyl phosphate
Step 2 of 3: argininosuccinate synthase (EC 6.3.4.5). Genes: argG (N825_16195, W9H2F0)
  L-citrulline + L-aspartate + ATP = 2-(N(omega)-L-arginino)succinate + AMP + diphosphate + H(+) [RHEA:10932]
Step 3 of 3: argininosuccinate lyase (EC 4.3.2.1). Genes: argH (N825_22250, W9GTC1), argH (N825_32795, W9H7Q3)
  2-(N(omega)-L-arginino)succinate = fumarate + L-arginine [RHEA:24020]
